# Folate transport and metabolism - Gambusia affinis (western mosquitofish)
KEGG pathway gaf04981
Organism: Gambusia affinis (western mosquitofish) (Eukaryotes > Animals > Fishes > other Teleostei)
Projected from a reference pathway through KEGG orthologs, so not all of it need apply to this organism.
Class: Organismal Systems > Digestive system

Genes:
- dhfr (122828247): dihydrofolate reductase [K00287; EC 1.5.1.3]
- zgc:153031 (122835322): zgc:153031 [K00287; EC 1.5.1.3]
- mthfd1b (122846493): C-1-tetrahydrofolate synthase, cytoplasmic [K00288; EC 1.5.1.5, 3.5.4.9, 6.3.4.3]
- bhmt (122819377): betaine--homocysteine S-methyltransferase 1 [K00544; EC 2.1.1.5]
- 122827328: betaine--homocysteine S-methyltransferase 1-like [K00544; EC 2.1.1.5]
- 122827332: betaine--homocysteine S-methyltransferase 1 isoform X1 [K00544; EC 2.1.1.5]
- zgc:172121 (122838295): homocysteine S-methyltransferase isoform X1 [K00547; EC 2.1.1.10]
- mtr (122823148): methionine synthase [K00548; EC 2.1.1.13]
- tyms (122824533): thymidylate synthase [K00560; EC 2.1.1.45]
- shmt1 (122822205): serine hydroxymethyltransferase, cytosolic [K00600; EC 2.1.2.1]
- shmt2 (122833625): serine hydroxymethyltransferase, mitochondrial [K00600; EC 2.1.2.1]
- 122839960: serine hydroxymethyltransferase, mitochondrial-like [K00600; EC 2.1.2.1]
- fpgs (122819361): folylpolyglutamate synthase, mitochondrial [K01930; EC 6.3.2.17]
- mthfs (122844352): 5,10-methenyltetrahydrofolate synthetase (5-formyltetrahydrofolate cyclo-ligase) [K01934; EC 6.3.3.2]
- abcc1 (122821673): multidrug resistance-associated protein 1 [K05665; EC 7.6.2.3]
- abcc6a (122829251): multidrug resistance-associated protein 1 [K05665; EC 7.6.2.3]
- abcc3 (122823508): ATP-binding cassette, subfamily C (CFTR/MRP), member 3 [K05667]
- abcc5 (122832801): ATP-binding cassette, subfamily C (CFTR/MRP), member 5 [K05668]
- wu:fb13g09 (122837082): ATP-binding cassette, subfamily C (CFTR/MRP), member 5 [K05668]
- abcc4 (122827351): multidrug resistance-associated protein 4 [K05673]
- 122820708: broad substrate specificity ATP-binding cassette transporter ABCG2-like [K05681]
- abcg2b (122828996): broad substrate specificity ATP-binding cassette transporter ABCG2b [K05681]
- abcg2d (122829120): broad substrate specificity ATP-binding cassette transporter ABCG2d [K05681]
- slc22a6l (122844436): MFS transporter, OCT family, solute carrier family 22 (organic anion transporter), member 6 [K08203]
- folr (122832945): folate receptor [K13649]
- slco2b1 (122845104): solute carrier organic anion transporter family, member 2B [K14352]
- slc19a1 (122827143): solute carrier family 19 (folate transporter), member 1 [K14609]
- slc46a1 (122833160): MFS transporter, PCFT/HCP family, solute carrier family 46 (folate transporter), member 1 [K14613]
- 122832650: methylenetetrahydrofolate reductase-like isoform X1 [K25004; EC 1.5.1.53]
- 122833189: methylenetetrahydrofolate reductase-like [K25004; EC 1.5.1.53]
